Sphingopyxis fribergensis Kp5.2

Carbohydrate-active enzymes of this genome, by CAZy family (locus or protein name [GenBank protein]).
Taxonomy ID: 1515612
Lineage: cellular organisms; Bacteria; Pseudomonadati; Pseudomonadota; Alphaproteobacteria; Sphingomonadales; Sphingopyxidaceae; Sphingopyxis
Glycoside Hydrolases (GH) in 48 proteins; GlycosylTransferases (GT) in 37 proteins; Polysaccharide Lyases (PL) in 5 proteins; Carbohydrate Esterases (CE) in 4 proteins; Carbohydrate-Binding Modules (CBM) in 1 proteins

GH1 (1): SKP52_12715 (BglA) [AJA09434.1]
GH2 (3): SKP52_04005 [AJA07729.1]; SKP52_12725 [AJA09436.1]; SKP52_01980 [AJA07333.1]
GH3 (6): SKP52_06800 [AJA08282.1]; SKP52_07900 [AJA08499.1]; SKP52_09430 [AJA08796.1]; SKP52_19785 [AJA10825.1]; SKP52_12740 (BglX) [AJA09439.1]; SKP52_11960 [AJA09288.1]
GH5 (1): SKP52_01970 [AJA07331.1]
GH5+CBM6 (1): SKP52_11255 [AJA09151.1]
GH6 (1): SKP52_07890 [AJA08497.1]
GH13 (2): SKP52_12880 (AglA) [AJA09465.1]; SKP52_12885 (AmY) [AJA09466.1]
GH16 (1): SKP52_06785 [AJA08279.1]
GH19 (1): SKP52_02735 [AJA07478.1]
GH20 (1): SKP52_12840 [AJA09457.1]
GH23 (7): SKP52_09160 [AJA08744.1]; SKP52_12485 [AJA09388.1]; SKP52_19740 [AJA10816.1]; SKP52_23775 [AJA11597.1]; SKP52_20090 [AJA10884.1]; SKP52_07810 [AJA08481.1]; SKP52_23290 [AJA11500.1]
GH25 (1): SKP52_11240 [AJA09148.1]
GH31 (1): SKP52_04140 [AJA07756.1]
GH43 (4): SKP52_01875 [AJA07312.1]; SKP52_01940 [AJA07325.1]; SKP52_01965 [AJA07330.1]; SKP52_04015 [AJA07731.1]
GH65 (1): SKP52_07870 [AJA08493.1]
GH74 (1): SKP52_11655 [AJA09228.1]
GH92 (4): SKP52_04030 [AJA07734.1]; SKP52_04040 [AJA07736.1]; SKP52_04020 [AJA07732.1]; SKP52_04000 [AJA07728.1]
GH97 (1): SKP52_12875 [AJA09464.1]
GH102 (1): SKP52_00035 [AJA06960.1]
GH103 (1): SKP52_08760 [AJA08665.1]
GH105 (1): SKP52_19790 [AJA10826.1]
GH108 (1): SKP52_12415 [AJA09374.1]
GH125 (1): SKP52_04025 [AJA07733.1]
GH130 (1): SKP52_10980 [AJA09097.1]
GH144 (1): SKP52_12730 [AJA09437.1]
GH171 (1): SKP52_15640 [AJA10007.1]
GHnc (2): SKP52_01800 [AJA07297.1]; SKP52_13955 [AJA09676.1]
GT2 (7): SKP52_11590 [AJA09215.1]; SKP52_11635 [AJA09224.1]; SKP52_14480 [AJA09780.1]; SKP52_16000 [AJA10076.1]; SKP52_16005 [AJA10077.1]; SKP52_23680 [AJA11578.1]; SKP52_10210 [AJA08948.1]
GT4 (15): SKP52_04860 [AJA07899.1]; SKP52_10505 [AJA09006.1]; SKP52_10520 [AJA09009.1]; SKP52_10985 [AJA09098.1]; SKP52_11190 [AJA09138.1]; SKP52_11580 [AJA09213.1]; SKP52_12375 [AJA09367.1]; SKP52_14510 [AJA09786.1]; SKP52_15960 [AJA10068.1]; SKP52_15975 [AJA10071.1]; SKP52_22200 [AJA11290.1]; SKP52_22210 [AJA11292.1]; SKP52_03155 [AJA07560.1]; SKP52_15110 [AJA09901.1]; SKP52_11630 [AJA09223.1]
GT25 (1): SKP52_16010 [AJA10078.1]
GT26 (1): SKP52_11595 [AJA09216.1]
GT28 (1): SKP52_14805 (MurG) [AJA09843.1]
GT51 (5): SKP52_06360 [AJA08197.1]; SKP52_21305 [AJA11124.1]; SKP52_12555 (MtgA) [AJA09402.1]; SKP52_23640 [AJA11570.1]; SKP52_19235 [AJA10715.1]
GT119 (2): SKP52_10870 [AJA09076.1]; SKP52_14810 [AJA09844.1]
GT121 (2): SKP52_03145 [AJA07558.1]; SKP52_11645 [AJA09226.1]
GT133 (1): SKP52_10540 [AJA09013.1]
GTnc (2): SKP52_22175 [AJA11285.1]; SKP52_11625 [AJA09222.1]
PL6 (1): SKP52_04170 [AJA07762.1]
PL17 (1): SKP52_04175 [AJA07763.1]
PL29 (1): SKP52_19525 [AJA10773.1]
PL38 (2): SKP52_19800 [AJA10828.1]; SKP52_19805 [AJA10829.1]
CE9 (3): SKP52_12855 [AJA09460.1]; SKP52_14100 [AJA09705.1]; SKP52_24100 [AJA11662.1]
CE12 (1): SKP52_04190 [AJA07766.1]